A KEGG organism pathway
Organism: Corynebacterium maris (Prokaryotes > Bacteria > Actinomycetota > Corynebacterium)
Genes are placed on KEGG's reference pathway by orthology. The organism may not use every step.

Reactions
Geranylgeranyl diphosphate => Prephytoene diphosphate. 2 Geranylgeranyl diphosphate <=> Diphosphate + Prephytoene diphosphate (R02065, EC 2.5.1.32). Catalysed by 15-cis-phytoene synthase: B841_05575.
Prephytoene diphosphate => 15-cis-Phytoene. Prephytoene diphosphate <=> Diphosphate + 15-cis-Phytoene (R04218, EC 2.5.1.32). Catalysed by 15-cis-phytoene synthase: B841_05575.
Prephytoene diphosphate => 15-cis-Phytoene. Prephytoene diphosphate <=> all-trans-Phytoene + Diphosphate (R07270, EC 2.5.1.32). Catalysed by 15-cis-phytoene synthase: B841_05575.

This pathway is Carotenoid biosynthesis - Corynebacterium maris.
KEGG pathway cmd00906
Class: Metabolism > Metabolism of terpenoids and polyketides
